L-histidine degradation into L-glutamate in Caloramator proteoclasticus DSM 10124

Class: Amino-acid degradation. Proteins placed by automatic annotation (unreviewed entries).

Sub-pathway: N-formimidoyl-L-glutamate from L-histidine
Step 1 of 3: histidine ammonia-lyase (EC 4.3.1.3). Genes: hutH (SAMN02746091_01631, A0A1M4YD12)
  L-histidine = trans-urocanate + NH4(+) [RHEA:21232]
Step 2 of 3: urocanate hydratase (EC 4.2.1.49). Genes: hutU (SAMN02746091_01630, A0A1M4YCY8)
  4-imidazolone-5-propanoate = trans-urocanate + H2O [RHEA:13101]
Step 3 of 3: imidazolonepropionase (EC 3.5.2.7). Genes: hutI (SAMN02746091_01628, A0A1M4YCK4)
  4-imidazolone-5-propanoate + H2O = N-formimidoyl-L-glutamate [RHEA:23660]

Not placed at a step:
Other members. Genes: SAMN02746091_01629 (A0A1M4YDM0)
